Organism: Schrenkiella parvula
Source: MapMan bin assignment (PLAZA 5.0)

Genes assigned to this bin (1):
- Sp6g30960

MapMan bin: RNA processing > pre-mRNA splicing > spliceosome assembly and disassembly > RNA helicase activities > RNA helicase (Prp16)
Identifier: 16.2.7.1.6
Parent bin: RNA processing > pre-mRNA splicing > spliceosome assembly and disassembly > RNA helicase activities
